Sulfur metabolism - Curtobacterium poinsettiae
KEGG pathway cpon00920
Organism: Curtobacterium poinsettiae (Prokaryotes > Bacteria > Actinomycetota > Curtobacterium)
Projected from a reference pathway through KEGG orthologs, so not all of it need apply to this organism.
Only part of this genome's gene assignments is listed here.
Class: Metabolism > Energy metabolism

Reactions
O-Acetyl-L-serine + Hydrogen sulfide => L-Cysteine. O-Acetyl-L-serine + Hydrogen sulfide <=> L-Cysteine + Acetate (R00897, EC 2.5.1.47). Catalysed by cysteine synthase: cysK (N8D78_15085).
L-Homoserine => O-Succinyl-L-homoserine. Succinyl-CoA + L-Homoserine <=> CoA + O-Succinyl-L-homoserine (R01777, EC 2.3.1.46). Catalysed by homoserine O-acetyltransferase/O-succinyltransferase: N8D78_12670.
